One subsystem of AGORA2 Bacillus pseudofirmus OF4, a genome-scale metabolic model of Bacillus pseudofirmus OF4, version 2.01: 10 reactions and 13 genes.

1. glutamate-1-semialdehyde aminotransferase, EC 5.4.3.8
   L-Glutamate 1-semialdehyde <=> 5-Amino-4-oxopentanoate  (cytosol)
   Genes: g.1270.peg.3742 or g.1270.peg.1523 or g.1270.peg.3405
   MetaNetX MNXR2422

2. Porphobilinogen Synthase, EC 4.2.1.24
   2 5-Amino-4-oxopentanoate => 2 H2O + H+ + Porphobilinogen  (cytosol)
   Genes: g.1270.peg.3368
   Rhea 24067; KEGG R00036; MetaNetX MNXR103095

3. Hydroxymethylbilane Synthase, EC 2.5.1.61, 4.3.1.8
   H2O + 4 Porphobilinogen => Hydroxymethylbilane + 4 Ammonium  (cytosol)
   Genes: g.1270.peg.3384
   Rhea 13188; KEGG R00084; MetaNetX MNXR100658

4. Uroporphyrinogen-Iii Synthase, EC 4.2.1.75
   Hydroxymethylbilane => H2O + Uroporphyrinogen III  (cytosol)
   Genes: g.1270.peg.512 or g.1270.peg.2053 or g.1270.peg.3130
   KEGG R03165; MetaNetX MNXR105139

5. Uroporphyrinogen Decarboxylase (Uroporphyrinogen Iii), EC 4.1.1.37
   4 H+ + Uroporphyrinogen III => 4 CO2 + Coproporphyrinogen III  (cytosol)
   Genes: g.1270.peg.1541
   KEGG R03197; MetaNetX MNXR105140

6. Coproporphyrinogen Oxidase (O2 Required), EC 1.3.3.3
   Coproporphyrinogen III + 2 H+ + O2 => 2 CO2 + 2 H2O + Protoporphyrinogen IX  (cytosol)
   Genes: g.1270.peg.1303
   Rhea 18260; KEGG R03220; MetaNetX MNXR96880

7. protoporphyrin hydrolase, EC 1.3.3.4
   3 O2 + 2 Protoporphyrinogen IX => 6 H2O + 2 Protoporphyrin  (cytosol)
   Genes: g.1270.peg.1676
   MetaNetX MNXR69777

8. Ferrochelatase, Cytosol
   Fe2+ + Protoporphyrin => 2 H+ + Protoheme  (cytosol)
   Genes: g.1270.peg.1281
   MetaNetX MNXR70157

9. Heme O synthase, EC 2.5.1.-
   Farnesyl diphosphate + H2O + Protoheme => Heme O + Diphosphate  (cytosol)
   Genes: g.1270.peg.620
   MetaNetX MNXR83103

10. uroporphyrinogen decarboxylase (uroporphyrinogen I), EC 4.1.1.37
   UroporphyrinogenI + 4 H+ => 4 CO2 + Coproporphyrinogen I  (cytosol)
   Genes: g.1270.peg.1541
   MetaNetX MNXR5289

Subsystem: Heme synthesis